Path2Models BMID000000140893: Pentose and glucuronate interconversions
Organism: Plasmodium chabaudi chabaudi
1 reaction and 1 gene.
The model assigns no subsystems; reactions are grouped by the KEGG pathway of their KEGG reaction, so a group may be only a fragment of its pathway. Arrows are two-way because the pipeline did not curate directions.

reaction | equation | compartment | EC | gene rule | PMID
D-Ribulose-5-phosphate 3-epimerase | D-xylulose 5-phosphate(2-) <=> D-ribulose 5-phosphate(2-) | intracellular | 5.1.3.1 | PC300974_00_0 | -